Organism: Rotaria sordida. Proteins placed by automatic annotation (unreviewed entries).

Sub-pathway: xanthine from guanine
Step 1 of 1: guanine deaminase (EC 3.5.4.3). Genes: JXQ802_LOCUS29010 (A0A815CZU8)
  guanine + H2O + H(+) = xanthine + NH4(+) [RHEA:14665]

Pathway: guanine degradation (purine metabolism) in Rotaria sordida.
